Gut microbiome atlas model msp_1273: Aminoacyl-tRNA biosynthesis
Organism: unclassified Bacteroidales (metagenomic species pangenome msp_1273)
18 reactions.
The model file names no subsystems; reactions are grouped by the subsystem or pathway that their identifiers have in BiGG, VMH, KEGG or MetaCyc, so a group may be only a fragment of its pathway.

- ATP + H+ + L-Tyrosine + tRNA(Tyr) -> PPi + AMP + L-Tyrosyl-tRNA(Tyr) in the cytosol. L-Tyrosine:tRNA(Tyr) ligase (AMP-forming) (EC 6.1.1.1), no gene assigned.
- ATP + L-Alanine + H+ + tRNA(Ala) -> PPi + AMP + L-Alanyl-tRNA in the cytosol. L-Alanine:tRNA(Ala) ligase (AMP-forming) (EC 6.1.1.7), no gene assigned.
- ATP + L-Arginine + H+ + tRNA(Arg) -> PPi + AMP + L-Arginyl-tRNA in the cytosol. L-Arginine:tRNA(Arg) ligase (AMP-forming) (EC 6.1.1.19), no gene assigned.
- ATP + H+ + L-Asparagine + tRNA(Asn) -> PPi + AMP + Asn-tRNA(Asn) in the cytosol. L-Asparagine:tRNA(Asn) ligase (AMP-forming) (EC 6.1.1.22), no gene assigned.
- ATP + H+ + L-Cysteine + tRNA(Cys) -> PPi + AMP + L-Cysteinyl-tRNA(Cys) in the cytosol. L-Cysteine:tRNA(Cys) ligase (AMP-forming) (EC 6.1.1.16), no gene assigned.
- ATP + L-Glutamine + H+ + tRNA(Gln) -> PPi + AMP + Gln-tRNA(Gln) in the cytosol. L-Glutamine:tRNA(Gln) ligase (AMP-forming) (EC 6.1.1.18), no gene assigned.
- ATP + Glycine + H+ + tRNA(Gly) -> PPi + AMP + Glycyl-tRNA(Gly) in the cytosol. Glycine:tRNA(Gly) ligase (AMP-forming) (EC 6.1.1.14), no gene assigned.
- ATP + H+ + L-Histidine + tRNA(His) -> PPi + AMP + L-Histidyl-tRNA(His) in the cytosol. L-Histidine:tRNA(His) ligase (AMP-forming) (EC 6.1.1.21), no gene assigned.
- ATP + H+ + L-Isoleucine + tRNA(Ile) -> PPi + AMP + L-Isoleucyl-tRNA(Ile) in the cytosol. L-Isoleucine:tRNA(Ile) ligase (AMP-forming) (EC 6.1.1.5), no gene assigned.
- ATP + H+ + L-Leucine + tRNA(Leu) -> PPi + AMP + L-Leucyl-tRNA in the cytosol. L-Leucine:tRNA(Leu) ligase (AMP-forming) (EC 6.1.1.4), no gene assigned.
- ATP + L-Methionine + H+ + tRNA(Met) -> PPi + AMP + L-Methionyl-tRNA in the cytosol. L-Methionine:tRNAMet ligase (AMP-forming) (EC 6.1.1.10), no gene assigned.
- ATP + L-Phenylalanine + H+ + tRNA(Phe) -> PPi + AMP + L-Phenylalanyl-tRNA(Phe) in the cytosol. L-Phenylalanine:tRNA(Ala) ligase (AMP-forming) (EC 6.1.1.20), no gene assigned.
- ATP + H+ + L-Proline + tRNA(Pro) -> PPi + AMP + L-Prolyl-tRNA(Pro) in the cytosol. L-Proline:tRNA(Pro) ligase (AMP-forming) (EC 6.1.1.15), no gene assigned.
- ATP + L-Serine + tRNA(Ser) -> PPi + AMP + L-Seryl-tRNA(Ser) in the cytosol. L-Serine:tRNA(Ser) ligase (AMP-forming) (EC 6.1.1.11), no gene assigned.
- ATP + L-Threonine + tRNA(Thr) -> PPi + AMP + L-Threonyl-tRNA(Thr) in the cytosol. L-Threonine:tRNA(Thr) ligase (AMP-forming) (EC 6.1.1.3), no gene assigned.
- ATP + L-Tryptophan + H+ + tRNA(Trp) -> PPi + AMP + L-Tryptophanyl-tRNA(Trp) in the cytosol. L-Tryptophan -tRNA(Trp) ligase (AMP-forming) (EC 6.1.1.2), no gene assigned.
- ATP + H+ + L-Valine + tRNA(Val) -> PPi + AMP + L-Valyl-tRNA(Val) in the cytosol. L-Valine:tRNAVal ligase (AMP-forming) (EC 6.1.1.9), no gene assigned.
- ATP + L-Aspartate + H+ + tRNA(Asp) -> PPi + AMP + L-Aspartyl-tRNA(Asp) in the cytosol. L-Aspartate:tRNA(Asp) ligase (AMP-forming) (EC 6.1.1.12, 6.1.1.23), no gene assigned.